Organism: Ostreococcus lucimarinus
Source: MapMan bin assignment (Mercator4 X4, Ensembl Plants 39)

Genes assigned to this bin (1):
- OSTLU_40785 (hypothetical protein)

MapMan bin: Amino acid metabolism > biosynthesis > shikimate family > shikimate pathway > 3-deoxy-D-arabino-heptulosonate 7-phosphate (DAHP) synthase
Identifier: 4.1.5.1.1
Parent bin: Amino acid metabolism > biosynthesis > shikimate family > shikimate pathway
